A KEGG organism pathway
Organism: Achromobacter deleyi (Prokaryotes > Bacteria > Betaproteobacteria > Achromobacter)
Derived from the reference map by orthology, which does not show that the pathway is active here.

## Reactions
* UDP-N-acetyl-alpha-D-glucosamine => UDP-N-acetyl-3-(1-carboxyvinyl)-D-glucosamine. Phosphoenolpyruvate + UDP-N-acetyl-alpha-D-glucosamine <=> UDP-N-acetyl-3-(1-carboxyvinyl)-D-glucosamine + Orthophosphate (R00660, EC 2.5.1.7). Catalysed by UDP-N-acetylglucosamine 1-carboxyvinyltransferase: murA (HLG70_20825), HLG70_04325.
* UDP-N-acetyl-3-(1-carboxyvinyl)-D-glucosamine => UDP-N-acetylmuramate. UDP-N-acetylmuramate + NAD+ <=> UDP-N-acetyl-3-(1-carboxyvinyl)-D-glucosamine + NADH + H+ (R03191, EC 1.3.1.98). Catalysed by UDP-N-acetylmuramate dehydrogenase: murB (HLG70_16740).
* UDP-N-acetylmuramate => UDP-N-acetylmuramoyl-L-alanine. ATP + UDP-N-acetylmuramate + L-Alanine <=> ADP + Orthophosphate + UDP-N-acetylmuramoyl-L-alanine (R03193, EC 6.3.2.8). Catalysed by UDP-N-acetylmuramate--alanine ligase: HLG70_17915.
* UDP-N-acetylmuramoyl-L-alanine => UDP-N-acetylmuramoyl-L-alanyl-D-glutamate. ATP + UDP-N-acetylmuramoyl-L-alanine + D-Glutamate <=> ADP + Orthophosphate + UDP-N-acetylmuramoyl-L-alanyl-D-glutamate (R02783, EC 6.3.2.9). Catalysed by UDP-N-acetylmuramoylalanine--D-glutamate ligase: HLG70_17930.
* UDPMurNAc(oyl-L-Ala-D-gamma-Glu-L-Lys-D-Ala-D-Ala) + di-trans,poly-cis-Undecaprenyl phosphate => MurAc(oyl-L-Ala-D-gamma-Glu-L-Lys-D-Ala-D-Ala)-diphospho-undecaprenol. UDPMurNAc(oyl-L-Ala-D-gamma-Glu-L-Lys-D-Ala-D-Ala) + di-trans,poly-cis-Undecaprenyl phosphate <=> UMP + MurAc(oyl-L-Ala-D-gamma-Glu-L-Lys-D-Ala-D-Ala)-diphospho-undecaprenol (R05629, EC 2.7.8.13). Catalysed by phospho-N-acetylmuramoyl-pentapeptide-transferase: mraY (HLG70_17935).
* MurAc(oyl-L-Ala-D-gamma-Glu-L-Lys-D-Ala-D-Ala)-diphospho-undecaprenol => Undecaprenyl-diphospho-N-acetylmuramoyl-(N-acetylglucosamine)-L-alanyl-gamma-D-glutamyl-L-lysyl-D-alanyl-D-alanine. MurAc(oyl-L-Ala-D-gamma-Glu-L-Lys-D-Ala-D-Ala)-diphospho-undecaprenol + UDP-N-acetyl-alpha-D-glucosamine <=> Undecaprenyl-diphospho-N-acetylmuramoyl-(N-acetylglucosamine)-L-alanyl-gamma-D-glutamyl-L-lysyl-D-alanyl-D-alanine + UDP (R05662, EC 2.4.1.227). Catalysed by UDP-N-acetylglucosamine--N-acetylmuramyl-(pentapeptide) pyrophosphoryl-undecaprenol N-acetylglucosamine transferase: murG (HLG70_17920).
* UDP-N-acetylmuramoyl-L-alanyl-D-glutamate => UDP-N-acetylmuramoyl-L-alanyl-gamma-D-glutamyl-meso-2,6-diaminopimelate. ATP + UDP-N-acetylmuramoyl-L-alanyl-D-glutamate + meso-2,6-Diaminoheptanedioate <=> ADP + Orthophosphate + UDP-N-acetylmuramoyl-L-alanyl-gamma-D-glutamyl-meso-2,6-diaminopimelate (R02788, EC 6.3.2.13). Catalysed by MurE/MurF fusion protein: murF (HLG70_17940).
* UDP-N-acetylmuramoyl-L-alanyl-gamma-D-glutamyl-meso-2,6-diaminopimelate + D-Alanyl-D-alanine => UDP-N-acetylmuramoyl-L-alanyl-D-glutamyl-6-carboxy-L-lysyl-D-alanyl-D-alanine. ATP + UDP-N-acetylmuramoyl-L-alanyl-gamma-D-glutamyl-meso-2,6-diaminopimelate + D-Alanyl-D-alanine <=> ADP + Orthophosphate + UDP-N-acetylmuramoyl-L-alanyl-D-glutamyl-6-carboxy-L-lysyl-D-alanyl-D-alanine (R04617, EC 6.3.2.10). Catalysed by MurE/MurF fusion protein: murF.
* UDP-N-acetylmuramoyl-L-alanyl-D-glutamyl-6-carboxy-L-lysyl-D-alanyl-D-alanine + di-trans,poly-cis-Undecaprenyl phosphate => Undecaprenyl-diphospho-N-acetylmuramoyl-L-alanyl-D-glutamyl-meso-2,6-diaminopimeloyl-D-alanyl-D-alanine. UDP-N-acetylmuramoyl-L-alanyl-D-glutamyl-6-carboxy-L-lysyl-D-alanyl-D-alanine + di-trans,poly-cis-Undecaprenyl phosphate <=> UMP + Undecaprenyl-diphospho-N-acetylmuramoyl-L-alanyl-D-glutamyl-meso-2,6-diaminopimeloyl-D-alanyl-D-alanine (R05630, EC 2.7.8.13). Catalysed by phospho-N-acetylmuramoyl-pentapeptide-transferase: mraY.
* Undecaprenyl-diphospho-N-acetylmuramoyl-L-alanyl-D-glutamyl-meso-2,6-diaminopimeloyl-D-alanyl-D-alanine => Undecaprenyl-diphospho-N-acetylmuramoyl-(N-acetylglucosamine)-L-alanyl-D-glutamyl-meso-2,6-diaminopimeloyl-D-alanyl-D-alanine. Undecaprenyl-diphospho-N-acetylmuramoyl-L-alanyl-D-glutamyl-meso-2,6-diaminopimeloyl-D-alanyl-D-alanine + UDP-N-acetyl-alpha-D-glucosamine <=> Undecaprenyl-diphospho-N-acetylmuramoyl-(N-acetylglucosamine)-L-alanyl-D-glutamyl-meso-2,6-diaminopimeloyl-D-alanyl-D-alanine + UDP (R05032, EC 2.4.1.227). Catalysed by UDP-N-acetylglucosamine--N-acetylmuramyl-(pentapeptide) pyrophosphoryl-undecaprenol N-acetylglucosamine transferase: murG.
* UDP-N-acetyl-3-(1-carboxyvinyl)-D-glucosamine => UDP-N-acetylmuramate. UDP-N-acetylmuramate + NADP+ <=> UDP-N-acetyl-3-(1-carboxyvinyl)-D-glucosamine + NADPH + H+ (R03192, EC 1.3.1.98). Catalysed by UDP-N-acetylmuramate dehydrogenase: murB.
* D-Alanine <=> D-Alanyl-D-alanine. ATP + 2 D-Alanine <=> ADP + Orthophosphate + D-Alanyl-D-alanine (R01150, EC 6.3.2.4). Catalysed by D-alanine-D-alanine ligase: HLG70_17910.
* trans,trans-Farnesyl diphosphate => di-trans,poly-cis-Undecaprenyl diphosphate. trans,trans-Farnesyl diphosphate + 8 Isopentenyl diphosphate <=> di-trans,poly-cis-Undecaprenyl diphosphate + 8 Diphosphate (R06447, EC 2.5.1.31). Catalysed by undecaprenyl diphosphate synthase: uppS (HLG70_09975).
* di-trans,poly-cis-Undecaprenyl diphosphate => di-trans,poly-cis-Undecaprenyl phosphate. di-trans,poly-cis-Undecaprenyl diphosphate + H2O <=> di-trans,poly-cis-Undecaprenyl phosphate + Orthophosphate (R05627, EC 3.6.1.27). Catalysed by undecaprenyl-diphosphatase: HLG70_01415; undecaprenyl-diphosphatase: HLG70_27730.

## Other genes on the map
* mtgA (HLG70_19035): monofunctional biosynthetic peptidoglycan transglycosylase [K03814; EC 2.4.99.28]
* HLG70_22255: PBP1A family penicillin-binding protein [K05366; EC 2.4.99.28, 3.4.16.4]
* HLG70_11825: PBP1A family penicillin-binding protein [K05366; EC 2.4.99.28, 3.4.16.4]
* pbpC (HLG70_03315): penicillin-binding protein 1C [K05367; EC 2.4.99.28]
* mrdA (HLG70_23135): penicillin-binding protein 2 [K05515; EC 3.4.16.4]
* HLG70_17945: penicillin-binding protein 2 [K03587; EC 3.4.16.4]
* HLG70_22500: D-alanyl-D-alanine carboxypeptidase [K07258; EC 3.4.16.4]
* HLG70_00120: D-alanyl-D-alanine carboxypeptidase [K07258; EC 3.4.16.4]
* dacB (HLG70_28120): D-alanyl-D-alanine carboxypeptidase/D-alanyl-D-alanine-endopeptidase [K07259; EC 3.4.16.4, 3.4.21.-]

This pathway is Peptidoglycan biosynthesis - Achromobacter deleyi.
KEGG pathway ady00550
Class: Metabolism > Glycan biosynthesis and metabolism
